One subsystem of Gut microbiome atlas model msp_1094, a genome-scale metabolic model of unclassified Christensenellaceae-Catabacteriaceae (metagenomic species pangenome msp_1094): 26 reactions.
The model file names no subsystems; reactions are grouped by the subsystem or pathway that their identifiers have in BiGG, VMH, KEGG or MetaCyc, so a group may be only a fragment of its pathway.

reaction | equation | compartment | EC | gene rule | PMID
Cytidine-5'-monophosphate phosphohydrolase | H2O + CMP => Phosphate + H+ + Cytidine | cytosol | 3.1.3.5, 3.1.3.5 | - | -
ATP:CMP phosphotransferase | ATP + CMP <=> ADP + CDP | cytosol | 2.7.4.14 | - | -
UTP:ammonia ligase(ADP-forming) | ATP + NH3 + UTP <=> ADP + Phosphate + CTP + 2 H+ | cytosol | 6.3.4.2 | - | -
UTP:ammonia ligase(ADP-forming) | H2O + ATP + L-Glutamine + UTP => ADP + Phosphate + L-Glutamate + CTP + 2 H+ | cytosol | 6.3.4.2 | - | -
Carbon-dioxide:L-glutamine amido-ligase (ADP-forming, | H2O + 2 ATP + L-Glutamine + H2CO3 => 2 ADP + Phosphate + L-Glutamate + H+ + Carbamoylphosphate | cytosol | 6.3.5.5 | - | -
Carbamoyl-phosphate:L-aspartate carbamoyltransferase | L-Aspartate + Carbamoylphosphate => Phosphate + 2 H+ + N-Carbamoyl-L-aspartate | cytosol | 2.1.3.2 | - | -
(S)-Dihydroorotate amidohydrolase | H2O + S-Dihydroorotate <=> H+ + N-Carbamoyl-L-aspartate | cytosol | 3.5.2.3 | - | -
(S)-Dihydroorotate:(acceptor) oxidoreductase | NADH + H+ + Orotate => NAD + S-Dihydroorotate | cytosol | 1.3.1.14, 1.3.99.11, 1.3.3.2 | - | -
Orotidine-5'-phosphate:pyrophosphate phosphoribosyltransferase | PRPP + Orotate => PPi + Orotidylic acid | cytosol | 2.4.2.10 | - | -
Orotidine-5'-phosphate carboxy-lyase | H+ + Orotidylic acid <=> CO2 + UMP | cytosol | 4.1.1.23 | - | -
ATP:nucleoside-phosphate phosphotransferase | ATP + UMP <=> ADP + UDP | cytosol | 2.7.4.4, 2.7.4.14, 2.7.4.22, 2.7.4.- | - | -
Uridine 5'-monophosphate phosphohydrolase | H2O + UMP => Phosphate + H+ + Uridine | cytosol | 3.1.3.5, 3.1.3.5 | - | -
ATP:dTMP phosphotransferase | ATP + dTMP <=> ADP + dTDP | cytosol | 2.7.4.12, 2.7.4.9 | - | -
5,6-Dihydrouracil amidohydrolase | H2O + Hydrouracil => H+ + 3-Ureidopropanoate | cytosol | 3.5.2.2 | - | -
5,6-Dihydrothymine amidohydrolase | H2O + Dihydrothymine => H+ + 3-Ureidoisobutyrate | cytosol | 3.5.2.2 | - | -
2',3'-Cyclic UMP 3'-nucleotidohydrolase | H2O + 2',3'-Cyclic UMP => 3'-UMP | cytosol | 3.1.4.16 | - | -
Uridine 3'-monophosphate phosphohydrolase | H2O + 3'-UMP => Phosphate + H+ + Uridine | cytosol | 3.1.3.6 | - | -
2',3'-Cyclic CMP 3'-nucleotidohydrolase | H2O + 2',3'-Cyclic CMP => 3'-CMP | cytosol | 3.1.4.16 | - | -
Cytidine 3'-phosphate phosphohydrolase | H2O + 3'-CMP => Phosphate + H+ + Cytidine | cytosol | 3.1.3.6 | - | -
Ribonucleotide reductase: UTP | UTP + trdrd => H2O + dUTP + trdox | cytosol | 1.17.4.2 | - | -
dUTP nucleotidohydrolase | H2O + dUTP => PPi + dUMP | cytosol | 3.6.1.19, 3.6.1.23 | - | -
5'-nucleotidase (dUMP) | H2O + dUMP => Phosphate + H+ + Deoxyuridine | cytosol | 3.1.3.5, 3.1.3.5 | - | -
ATP:deoxyuridine 5'-phosphotransferase | ATP + Deoxyuridine => ADP + dUMP | cytosol | 2.7.1.21 | - | -
deoxyuridine:orthophosphate 2-deoxy-D-ribosyltransferase | Phosphate + H+ + Deoxyuridine <=> Uracil + deoxyribose-1-phosphate | cytosol | 2.4.2.1, 2.4.2.4, 2.4.2.23, 2.4.2.2 | - | -
UMP:pyrophosphate phosphoribosyltransferase | Uracil + PRPP => PPi + UMP | cytosol | 2.4.2.9 | - | -
TRDR | NADP + trdrd => NADPH + H+ + trdox | cytosol | 1.6.4.5, 1.8.1.9 | - | -

Subsystem: Pyrimidine metabolism